EMBL GEMs Photobacterium marinum AK15: Valine, leucine, and isoleucine metabolism
Organism: Photobacterium marinum AK15
19 reactions and 18 genes.
The model file names no subsystems; reactions are grouped by the subsystem or pathway that their identifiers have in BiGG, VMH, KEGG or MetaCyc, so a group may be only a fragment of its pathway.

- H2O + (S)-3-Hydroxyisobutyryl-CoA -> CoA + H+ + 3-Hydroxy-2-methylpropanoate in the cytosol. 3-hydroxyisobutyryl-CoA hydrolase (EC 3.1.2.4), no gene assigned.
- NAD+ + 3-Hydroxy-2-methylpropanoate -> H+ + NADH + (S)-Methylmalonate semialdehyde in the cytosol. 3-hydroxyisobutyrate dehydrogenase (EC 1.1.1.35), encoded by WP_007465614.1.
- O2 + 2 Isobutyryl-CoA -> 2 H2O + 2 2-Methylprop-2-enoyl-CoA in the cytosol. Acyl CoA dehydrogenase  isobutyryl CoA (EC 1.3.99.2), no gene assigned.
- (R)-2,3-Dihydroxy-3-methylbutanoate -> 3-Methyl-2-oxobutanoate + H2O in the cytosol. Dihydroxy-acid dehydratase (2,3-dihydroxy-3-methylbutanoate) (EC 4.2.1.9), encoded by WP_007464194.1 or WP_007471371.1 or WP_036801652.1.
- 3-Methyl-2-oxobutanoate + Acetyl-CoA + H2O -> 3-Carboxy-3-hydroxy-4-methylpentanoate + CoA + H+ in the cytosol. 2-isopropylmalate synthase (EC 2.3.3.13), encoded by WP_007467597.1.
- 2-Isopropylmaleate + H2O <-> 3-Carboxy-3-hydroxy-4-methylpentanoate in the cytosol. 2-isopropylmalate hydratase (EC 4.2.1.33), encoded by WP_007467594.1 and WP_007467595.1.
- 2-Oxoglutarate + L-Valine <-> 3-Methyl-2-oxobutanoate + L-Glutamate in the cytosol. Valine transaminase (EC 2.6.1.6), encoded by WP_007471373.1.
- 3-Methyl-2-oxobutanoate + L-Alanine -> Pyruvate + L-Valine in the cytosol. Valine-pyruvate aminotransferase (EC 2.6.1.66), encoded by WP_036801128.1.
- 2-Oxobutanoate + H+ + Pyruvate -> (S)-2-Aceto-2-hydroxybutanoate + CO2 in the cytosol. 2-aceto-2-hydroxybutanoate synthase (EC 2.2.1.6), encoded by WP_007467605.1 and WP_007467606.1.
- (S)-2-Aceto-2-hydroxybutanoate + H+ + NADPH <-> (R)-2,3-Dihydroxy-3-methylpentanoate + NADP+ in the cytosol. Ketol-acid reductoisomerase (2-Acetolactate) (EC 1.1.1.86), encoded by WP_007469650.1.
- (R)-2,3-Dihydroxy-3-methylpentanoate -> (S)-3-Methyl-2-oxopentanoate + H2O in the cytosol. Dihydroxy-acid dehydratase (2,3-dihydroxy-3-methylpentanoate) (EC 4.2.1.9), encoded by WP_007464194.1 or WP_007471371.1 or WP_036801652.1.
- 2-Oxoglutarate + L-Isoleucine <-> (S)-3-Methyl-2-oxopentanoate + L-Glutamate in the cytosol. Isoleucine transaminase (EC 2.6.1.42), encoded by WP_007471373.1.
- 4-Methyl-2-oxopentanoate + L-Glutamate -> 2-Oxoglutarate + L-Leucine in the cytosol. Leucine transaminase (irreversible) (EC 2.6.1.67), encoded by WP_007471373.1.
- H+ + 2 Pyruvate -> (S)-2-Acetolactate + CO2 in the cytosol. Acetolactate synthase (EC 2.2.1.6), encoded by (WP_007467605.1 and WP_007467606.1) or (WP_007471375.1 and WP_007471377.1).
- (R)-2,3-Dihydroxy-3-methylbutanoate + NADP+ <-> (S)-2-Acetolactate + H+ + NADPH in the cytosol. Ketol-acid reductoisomerase (2,3-dihydroxy-3-methylbutanoate) (EC 1.1.1.86), encoded by WP_007469650.1.
- 3-Carboxy-2-hydroxy-4-methylpentanoate + NAD+ -> 3-Carboxy-4-methyl-2-oxopentanoate + H+ + NADH in the cytosol. 3-isopropylmalate dehydrogenase (EC 1.1.1.85), encoded by WP_007467596.1.
- 3-Carboxy-4-methyl-2-oxopentanoate + H+ -> 4-Methyl-2-oxopentanoate + CO2 in the cytosol. 2-Oxo-4-methyl-3-carboxypentanoate decarboxylation (EC 1.1.1.85), encoded by WP_007467596.1 (can also be spontaneous).
- 3-Carboxy-2-hydroxy-4-methylpentanoate <-> 2-Isopropylmaleate + H2O in the cytosol. 3-isopropylmalate dehydratase (EC 4.2.1.33), encoded by WP_007467594.1 and WP_007467595.1.
- L-Threonine -> 2-Oxobutanoate + Ammonium in the cytosol. L-threonine deaminase (EC 4.3.1.19), encoded by WP_007462087.1 or WP_036799547.1 or WP_036801734.1.

Genes: WP_007467605.1, WP_007467606.1, WP_007471375.1, WP_007471377.1, WP_007464194.1, WP_007471371.1, WP_036801652.1, WP_007465614.1, WP_007471373.1, WP_007467596.1, WP_007467594.1, WP_007467595.1, WP_007467597.1, WP_007469650.1, WP_007462087.1, WP_036799547.1, WP_036801734.1, WP_036801128.1